Organism: Campylobacter rectus RM3267
Category: Metabolite Pathway / Metabolic
Propagated by homology from SMP0002073

## Summary
The pathway begins with the introduction of deoxycytidine into the cytosol, either through a nupG symporter or a nupC symporter. Once inside it is deaminated when reacting with a water molecule, a hydrogen ion and a deoxycytidine deaminase resulting in the release of an ammonium and a deoxyuridine. Deoxyuridine can also be imported through a nupG symporter or a nupC symporter. Deoxyuridine can react with an ATP through a deoxyuridine kinase resulting in the release of a ADP , a hydrogen ion and a dUMP. Deoxyuridine can also react with a phosphate through a uracil phosphorylase resulting in the release of a uracil and a deoxy-alpha-D-ribose 1-phosphate. This compound in turn reacts with a thymine through a thymidine phosphorylase resulting in the release of a phosphate and a thymidine. Thymidine in turn reacts with an ATP through a thymidine kinase resulting in a release of an ADP, a hydrogen ion and a dTMP

## Proteins
Membrane protein

## Genes in the diagram
CAMRE0001_1927, CAMRE0001_1798

## Compounds and other labels in the diagram
5-Thymidylic acid; Adenosine diphosphate; Adenosine triphosphate; Ammonium; Deoxycytidine; Deoxyribose 1-phosphate; Deoxyuridine; Hydrogen Ion; Magnesium; Nickel; Phosphate; Protein; Thymidine; Thymine; Uracil; Water

Pathway: Salvage Pathways of Pyrimidine Deoxyribonucleotides (SMP0479074)